malate-oxaloacetate shuttle II

Organism: Zea mays B97
Source: MaizeGDB_E2P2_B97 E2P2 pathway table (computationally predicted pathway/genome database)

Identifier: PWY-7048
Synonyms: malate valve
Pathway class: Malate-oxaloacetate Shuttle
Evidence in the reference record: experimental
References: PMID 9774405, 8476924

Summary (from the reference record of this pathway):
So far malate-oxaloacetate (MAL-OAA) shuttle has been reported to operate between mitochondria and cytosol (See pathway malate-oxaloacetate shuttle I), as well as between plastid and cytosol (this pathway). This plastidic MAL-OAA shuttle transfers and balances reducing equivalents in the form of malate, between the chloroplast and the cytosol. It removes excess reducing power NADPH from the chloroplast, i.e. NADPH generated by the photosynthetic electron transfer. In this way the electron acceptor NADP+ is regenerated, so that electron transfer and its coupled ATP synthesis can continue. The plastidic MAL-OAA shuttle not only operates in the light, it also operates in the dark, i.e. in chromoplasts and dark-grown chloroplasts. The difference from the light pathway is that in the dark, NADH (as well as ATP) is generated by the glycolic route (glycolysis I), and as such a NADH-MDH is involved in removing NADH (instead of NADPH) from the chloroplast [PMID 15032873]. In the MAL-OAA shuttle, malate can be regarded as an indirect hydrogen carrier.

Reactions in order:
1. oxaloacetate [in] => oxaloacetate [out] (TRANS-RXN-226)
   no enzyme is linked to this step in the database
   follows step 4
2. H+ + NADPH + oxaloacetate <=> (S)-malate + NADP+ (EC 1.1.1.82; MALATE-DEHYDROGENASE-NADP+-RXN)
   enzyme: malate dehydrogenase (NADP(+)), encoded by Zm00018ab040840
3. (S)-malate [in] => (S)-malate [out] (TRANS-RXN-225; location: cytosol to chloroplast stroma)
   no enzyme is linked to this step in the database
   follows step 4
4. (S)-malate + NAD+ <=> oxaloacetate + NADH + H+ (EC 1.1.1.37; MALATE-DEH-RXN)
   enzyme: (S)-malate dehydrogenase (NAD(+), oxaloacetate-forming), encoded by Zm00018ab043420, Zm00018ab048290, Zm00018ab061510, Zm00018ab076640, Zm00018ab138650, Zm00018ab159910, Zm00018ab163640, Zm00018ab186080, Zm00018ab230450, Zm00018ab310640, Zm00018ab344120, Zm00018ab348230, Zm00018ab361210
   follows step 1

Genes (14): Zm00018ab040840, Zm00018ab043420, Zm00018ab048290, Zm00018ab061510, Zm00018ab076640, Zm00018ab138650, Zm00018ab159910, Zm00018ab163640, Zm00018ab186080, Zm00018ab230450, Zm00018ab310640, Zm00018ab344120, Zm00018ab348230, Zm00018ab361210
